AGORA2 Yersinia enterocolitica subsp palearctica YE P4: Plant polysaccharide degradation
Organism: Yersinia enterocolitica subsp palearctica YE P4
3 reactions and 3 genes.

1. UDP-apiose:apigenin 7-O-beta-D-glucoside 2-O-beta-D-apiofuranosyltransferase (ABGAFT)
   Apigenin 7-O-beta-D-glucoside + UDP-apiose ⇌ Apigenin 7-O-[beta-D-apiosyl-(1->2)-beta-D-glucoside] + H+ + UDP  (cytosol)
   Genes: YEP4_RS10530

2. raffinose hydrolyzing enzyme (RAFH), EC 3.2.1.26
   H2O + Raffinose → D-Fructose + Melibiose  (cytosol)
   Genes: YEP4_RS02650

3. Vicianin hydrolase (VCNH)
   Benzaldehyde cyanohydrin + Vicianose ⇌ H2O + (R)-Vicianin  (cytosol)
   Genes: YEP4_RS10385